Pathway: Chloroalkane and chloroalkene degradation - Azospirillum brasilense Az39
KEGG pathway abq00625
Organism: Azospirillum brasilense Az39 (Prokaryotes > Bacteria > Alphaproteobacteria > Azospirillum)
Projected from a reference pathway through KEGG orthologs, so not all of it need apply to this organism.
Class: Metabolism > Xenobiotics biodegradation and metabolism

Reactions
  Formaldehyde => Formate. Formaldehyde + NAD+ + H2O <=> Formate + NADH + H+ (R00604, EC 1.2.1.46). Catalysed by glutathione-independent formaldehyde dehydrogenase: ABAZ39_11625.
  2-Chloroethanol => Chloroacetaldehyde. 2-Chloroethanol + 2 Ferricytochrome c <=> Chloroacetaldehyde + 2 Ferrocytochrome c + 2 H+ (R05285, EC 1.1.2.8). Catalysed by alcohol dehydrogenase (cytochrome c): ABAZ39_02360, ABAZ39_29210.
  Chloroacetaldehyde => Chloroacetic acid. Chloroacetaldehyde + NAD+ + H2O <=> Chloroacetic acid + NADH + H+ (R05286, EC 1.2.1.3). Catalysed by aldehyde dehydrogenase (NAD+): ABAZ39_24645, ABAZ39_25770, ABAZ39_26155, ABAZ39_31365.
  Chloroacetic acid => Glycolate. Chloroacetic acid + H2O <=> Glycolate + Hydrochloric acid (R05287, EC 3.8.1.3). Catalysed by haloacetate dehalogenase: ABAZ39_02050.
  trans-3-Chloro-2-propene-1-ol => trans-3-Chloroallyl aldehyde. trans-3-Chloro-2-propene-1-ol + NAD+ <=> trans-3-Chloroallyl aldehyde + NADH + H+ (R05233, EC 1.1.1.1). Catalysed by S-(hydroxymethyl)glutathione dehydrogenase / alcohol dehydrogenase: ABAZ39_22405; acetaldehyde dehydrogenase / alcohol dehydrogenase: ABAZ39_32640; alcohol dehydrogenase, propanol-preferring: ABAZ39_11655.
  trans-3-Chloroallyl aldehyde => trans-3-Chloroacrylic acid. trans-3-Chloroallyl aldehyde + H2O <=> trans-3-Chloroacrylic acid + 2 H+ (R05237, EC 1.2.1.3). Catalysed by aldehyde dehydrogenase (NAD+): ABAZ39_24645, ABAZ39_25770, ABAZ39_26155, ABAZ39_31365.
  cis-3-Chloro-2-propene-1-ol => cis-3-Chloroallyl aldehyde. cis-3-Chloro-2-propene-1-ol + NAD+ <=> cis-3-Chloroallyl aldehyde + NADH + H+ (R05234, EC 1.1.1.1). Catalysed by S-(hydroxymethyl)glutathione dehydrogenase / alcohol dehydrogenase: ABAZ39_22405; acetaldehyde dehydrogenase / alcohol dehydrogenase: ABAZ39_32640; alcohol dehydrogenase, propanol-preferring: ABAZ39_11655.
  cis-3-Chloroallyl aldehyde => cis-3-Chloroacrylic acid. cis-3-Chloroallyl aldehyde + H2O <=> cis-3-Chloroacrylic acid + 2 H+ (R05238, EC 1.2.1.3). Catalysed by aldehyde dehydrogenase (NAD+): ABAZ39_24645, ABAZ39_25770, ABAZ39_26155, ABAZ39_31365.
  Acetylene => Ethylene. Acetylene + Reduced ferredoxin + 2 H+ + ATP + H2O <=> Ethylene + Oxidized ferredoxin + ADP + Orthophosphate (R05496, EC 1.18.6.1). Catalysed by nitrogenase molybdenum-iron protein alpha chain: ABAZ39_10005; nitrogenase iron protein NifH: nifH (ABAZ39_10000); nitrogenase molybdenum-iron protein beta chain: ABAZ39_10010.

Compounds on the reference map, across all species
CO2; Acetyl-CoA; Glyoxylate; Formate; Formaldehyde; Acetaldehyde; Glycolate; Oxalate; 3-Oxopropanoate; CO; Ethylene glycol; Acetylene; Dichloromethane; Ethylene; Ethylene oxide; trans-1,3-Dichloropropene; cis-1,3-Dichloropropene; trans-3-Chloro-2-propene-1-ol; cis-3-Chloro-2-propene-1-ol; trans-3-Chloroallyl aldehyde; trans-3-Chloroacrylic acid; cis-3-Chloroacrylic acid; 1,2-Dichloroethane; 2-Chloroethanol; Chloroacetaldehyde; Chloroacetic acid; Tetrachloroethene; Trichloroethene; trans-1,2-Dichloroethene; cis-1,2-Dichloroethene; Vinyl chloride; Trichloroethanol; TCE epoxide; Dichloroacetate; Trichloroacetate; Chloral; cis-3-Chloroallyl aldehyde; 1,1,1-Trichloroethane; 1,1-Dichloroethane; Chloroethane; Chloroethylene oxide; 2-Hydroxyethyl-CoM; 2-Chloro-2-hydroxyethyl-CoM

Related pathways
  Pyruvate metabolism; Glyoxylate and dicarboxylate metabolism; Methane metabolism
